A KEGG organism pathway
Organism: Desulforapulum autotrophicum (Prokaryotes > Bacteria > Thermodesulfobacteriota > Desulforapulum)
Projected from a reference pathway through KEGG orthologs, so not all of it need apply to this organism.

Reaction sequence 1 (genes listed for only part of it):
Step 1: Propanoyl-CoA => (S)-Methylmalonyl-CoA. Reaction R01859. No gene is listed for this step.
Step 2: (S)-Methylmalonyl-CoA => (R)-Methylmalonyl-CoA. (R)-Methylmalonyl-CoA <=> (S)-Methylmalonyl-CoA (R02765, EC 5.1.99.1). Catalysed by methylmalonyl-CoA/ethylmalonyl-CoA epimerase: HRM2_32480.
Step 3: (R)-Methylmalonyl-CoA <=> Succinyl-CoA (R00833, EC 5.4.99.2). Catalysed by methylmalonyl-CoA mutase: sbm (HRM2_32470).

Further reactions:
- Acetyl-CoA => Acetoacetyl-CoA. 2 Acetyl-CoA <=> CoA + Acetoacetyl-CoA (R00238, EC 2.3.1.9). Catalysed by acetyl-CoA C-acetyltransferase: atoB1 (HRM2_07720), atoB2 (HRM2_10040), atoB3 (HRM2_36610), atoB5 (HRM2_45290).
- (R)-3-Hydroxybutanoyl-CoA => Crotonoyl-CoA. (R)-3-Hydroxybutanoyl-CoA <=> Crotonoyl-CoA + H2O (R03027, EC 4.2.1.55). Catalysed by 3-hydroxybutyryl-CoA dehydratase: maoC (HRM2_42120).
- (2S)-Ethylmalonyl-CoA <=> (2R)-Ethylmalonyl-CoA (R09979, EC 5.1.99.1). Catalysed by methylmalonyl-CoA/ethylmalonyl-CoA epimerase: HRM2_32480.
- 2-Phosphoglycolate => Glycolate. 2-Phosphoglycolate + H2O <=> Glycolate + Orthophosphate (R01334, EC 3.1.3.18). Catalysed by phosphoglycolate phosphatase: gph1 (HRM2_09000), gph2 (HRM2_44240).
- Glycolate + Oxygen <=> Glyoxylate + Hydrogen peroxide (R00475, EC 1.1.3.15). Catalysed by glycolate dehydrogenase FAD-linked subunit: glcD1 (HRM2_08490), glcD2 (HRM2_18570), glcD3 (HRM2_20390), ldhA (HRM2_28280), glcD4 (HRM2_30740); glycolate dehydrogenase iron-sulfur subunit: glcF1 (HRM2_08480), glcF2 (HRM2_20400), ldhB (HRM2_28270).
- Glyoxylate + L-Glutamate => 2-Oxoglutarate + Glycine. Glycine + 2-Oxoglutarate <=> Glyoxylate + L-Glutamate (R00372, EC 2.6.1.44). Catalysed by alanine-glyoxylate transaminase / serine-glyoxylate transaminase / serine-pyruvate transaminase: HRM2_08190.
- Glyoxylate => Glycine. L-Alanine + Glyoxylate <=> Pyruvate + Glycine (R00369, EC 2.6.1.44). Catalysed by alanine-glyoxylate transaminase / serine-glyoxylate transaminase / serine-pyruvate transaminase: HRM2_08190.
- Glycine => L-Serine. 5,10-Methylenetetrahydrofolate + Glycine + H2O <=> Tetrahydrofolate + L-Serine (R00945, EC 2.1.2.1). Catalysed by glycine hydroxymethyltransferase: glyA (HRM2_31300).
- L-Serine + Glyoxylate <=> Hydroxypyruvate + Glycine (R00588, EC 2.6.1.45). Catalysed by alanine-glyoxylate transaminase / serine-glyoxylate transaminase / serine-pyruvate transaminase: HRM2_08190.
- Hydroxypyruvate => D-Glycerate. D-Glycerate + NAD+ <=> Hydroxypyruvate + NADH + H+ (R01388, EC 1.1.1.26). Catalysed by glyoxylate reductase: gyaR (HRM2_20310).
- Hydroxypyruvate => D-Glycerate. D-Glycerate + NADP+ <=> Hydroxypyruvate + NADPH + H+ (R01392, EC 1.1.1.79). Catalysed by glyoxylate/succinic semialdehyde reductase: HRM2_28860.
- Glycine => Ammonia. Glycine + Tetrahydrofolate + NAD+ <=> 5,10-Methylenetetrahydrofolate + Ammonia + CO2 + NADH + H+ (R01221, EC 1.4.1.27). Catalysed by glycine cleavage system P protein (glycine dehydrogenase) subunit 1: gcvP1 (HRM2_24980); glycine cleavage system P protein (glycine dehydrogenase) subunit 2: gcvP2 (HRM2_24970); dihydrolipoyl dehydrogenase: HRM2_07280, lpdA (HRM2_25010), HRM2_43380; glycine cleavage system T protein (aminomethyltransferase): gcvT (HRM2_25000), HRM2_46020; glycine cleavage system H protein: gcvH (HRM2_24990).
- Acetyl-CoA + Oxaloacetate <=> Citrate. Citrate + CoA <=> Acetyl-CoA + H2O + Oxaloacetate (R00351, EC 2.3.3.1, 2.3.3.5). Catalysed by citrate synthase: gltA1 (HRM2_02710), gltA3 (HRM2_38500); 2-methylcitrate synthase: gltA4 (HRM2_41050).
- Citrate <=> cis-Aconitate. Citrate <=> cis-Aconitate + H2O (R01325, EC 4.2.1.3). Catalysed by aconitate hydratase A / 2-methylisocitrate dehydratase: acnA (HRM2_10610).
- cis-Aconitate <=> Isocitrate. Isocitrate <=> cis-Aconitate + H2O (R01900, EC 4.2.1.3). Catalysed by aconitate hydratase A / 2-methylisocitrate dehydratase: acnA.
- Formate <=> CO2. Formate + NAD+ <=> H+ + CO2 + NADH (R00519, EC 1.17.1.9). Catalysed by formate dehydrogenase major subunit: fdhA2 (HRM2_03430), fdhA5 (HRM2_16870), fdhA7 (HRM2_40980), fdhA8 (HRM2_47140); formate dehydrogenase iron-sulfur subunit: fdhB2 (HRM2_03440), fdhB7 (HRM2_40970), fdhB8 (HRM2_47150).
- Glycolaldehyde <=> Glycolate. Glycolaldehyde + NAD+ + H2O <=> Glycolate + NADH + H+ (R01333, EC 1.2.1.21). Catalysed by lactaldehyde dehydrogenase / glycolaldehyde dehydrogenase: aldA (HRM2_03640).
- Glycolate <=> Glyoxylate. Glycolate + NADP+ <=> Glyoxylate + NADPH + H+ (R00465, EC 1.1.1.79). Catalysed by glyoxylate/succinic semialdehyde reductase: HRM2_28860.
- Glycolate => Glyoxylate. Glycolate + Acceptor <=> Glyoxylate + Reduced acceptor (R00476, EC 1.1.99.14). Catalysed by glycolate dehydrogenase FAD-linked subunit: glcD1, glcD2, glcD3, ldhA, glcD4; glycolate dehydrogenase iron-sulfur subunit: glcF1, glcF2, ldhB.
- Glycolate <=> Glyoxylate. Glycolate + NAD+ <=> Glyoxylate + NADH + H+ (R00717, EC 1.1.1.26). Catalysed by glyoxylate reductase: gyaR.
- L-Glutamate => L-Glutamine. ATP + L-Glutamate + Ammonia <=> ADP + Orthophosphate + L-Glutamine (R00253, EC 6.3.1.2). Catalysed by glutamine synthetase: glnA1 (HRM2_06820), glnA2 (HRM2_45740).
- D-Glycerate => 2-Phospho-D-glycerate. D-Glycerate + ATP <=> 2-Phospho-D-glycerate + ADP (R08572, EC 2.7.1.165). Catalysed by glycerate 2-kinase: ttuD (HRM2_40640).
- Acetate => Acetyl-CoA. ATP + Acetate + CoA <=> AMP + Diphosphate + Acetyl-CoA (R00235, EC 6.2.1.1). Catalysed by acetyl-CoA synthetase: acsM2 (HRM2_11950), acsA1 (HRM2_28720), acsM4 (HRM2_47210).

The pathway described above: Glyoxylate and dicarboxylate metabolism - Desulforapulum autotrophicum
KEGG pathway dat00630
Class: Metabolism > Carbohydrate metabolism

Modules complete in this genome:
- Glycine cleavage system (M00621)
